Fervidobacterium islandicum AW-1
================================

Carbohydrate-active enzymes of this genome, by CAZy family (locus or protein name [GenBank protein]).
Taxonomy ID: 2423
Lineage: cellular organisms; Bacteria; Thermotogati; Thermotogota; Thermotogae; Thermotogales; Fervidobacteriaceae; Fervidobacterium
Glycoside Hydrolases (GH) in 35 proteins; GlycosylTransferases (GT) in 26 proteins; Carbohydrate Esterases (CE) in 2 proteins; Carbohydrate-Binding Modules (CBM) in 11 proteins

GH1 (2): NA23_08965 [AMW33353.1]; NA23_00190 [AMW31919.1]
GH3 (4): NA23_05980 [AMW32856.1]; NA23_02495 [AMW32278.1]; NA23_05120 [AMW32718.1]; NA23_03895 [AMW32515.1]
GH4 (1): NA23_05575 (fragment) [AMW33730.1]
GH5 (1): NA23_08975 [AMW33355.1]
GH13 (5): NA23_01670 [AMW32144.1]; NA23_07170 [AMW33046.1]; NA23_07330 [AMW33074.1]; NA23_09780 [AMW33804.2]; NA23_09645 [AMW33469.1]
GH16 (1): NA23_02485 [AMW33670.2]
GH20 (1): NA23_01575 [AMW32132.1]
GH23 (2): NA23_06415 [AMW32930.1]; NA23_06890 [AMW33752.1]
GH30 (1): NA23_02550 [AMW33672.1]
GH31 (2): NA23_06145 [AMW32885.1]; NA23_09030 [UOE96763.1]
GH35 (2): NA23_03960 [AMW32525.1]; NA23_03950 [UOE96865.1]
GH36 (1): NA23_04150 [UOE96846.1]
GH38 (1): NA23_05015 [AMW32703.1]
GH42 (2): NA23_04170 (fragment) [AMW32558.1]; NA23_10615 [UOE96848.1]
GH57 (1): NA23_06010 [AMW32862.1]
GH94 (1): NA23_03945 [AMW32523.1]
GH130 (2): NA23_08980 [AMW33356.1]; NA23_08790 [AMW33320.1]
GH161 (1): NA23_02490 [AMW32277.1]
GH171 (1): NA23_05125 [AMW32719.1]
GH191 (1): NA23_01270 [AMW32087.1]
GT2 (5): NA23_09300 [AMW33407.1]; NA23_05785 [AMW33734.2]; NA23_00840 [AMW32024.1]; NA23_09260 [AMW33399.1]; NA23_00810 (fragment) [UOE96793.1]
GT4 (8): NA23_02830 [AMW32332.1]; NA23_09730 [AMW33481.1]; NA23_04505 [AMW32613.1]; NA23_00530 [AMW31976.1]; NA23_00575 [AMW31983.1]; NA23_00540 [AMW31978.1]; NA23_02855 [AMW33678.2]; NA23_00510 [UOE96783.1]
GT5 (1): NA23_02610 [AMW32295.1]
GT26 (1): NA23_10375 [AMW33818.2]
GT28 (1): NA23_09490 [AMW33442.1]
GT35 (2): NA23_08720 (fragment) [AMW33308.1]; NA23_09140 [AMW33796.2]
GT51 (1): NA23_05640 [AMW32801.1]
GT56 (2): NA23_09220 [AMW33391.1]; NA23_00710 [AMW32005.1]
GT113 (1): NA23_09310 [AMW33409.1]
GT119 (2): NA23_06440 [AMW33741.2]; NA23_09485 [AMW33441.1]
GTnc (2): NA23_00745 [AMW33621.1]; NA23_00755 [AMW32011.1]
CE9 (1): NA23_05170 [AMW32725.1]
CE14 (1): NA23_01540 [AMW32125.1]
CBM4 (1): NA23_02475 [UOE96814.1]
CBM4+CBM4 (1): NA23_02540 [AMW32284.1]
CBM41+CBM48+GH13 (1): NA23_08910 [AMW33791.1]
CBM48+CBM48 (2): NA23_08825 [AMW33326.1]; NA23_08700 [AMW33304.1]
CBM48+CBM48+CBM48 (1): NA23_07305 [AMW33070.1]
CBM48+GH13 (1): NA23_01170 [AMW32072.1]
CBM50 (2): NA23_10335 [AMW33584.1]; NA23_09915 [AMW33509.1]
CBMnc (1): NA23_03935 [AMW33696.2]